Carbapenem biosynthesis - Sideroxyarcus emersonii
KEGG pathway seme00332
Organism: Sideroxyarcus emersonii (Prokaryotes > Bacteria > Betaproteobacteria > Sideroxyarcus)
The steps and any description are KEGG's general ones. This genome's genes are matched to them by orthology.
Class: Metabolism > Biosynthesis of other secondary metabolites

Carbapenems are broad-spectrum beta-lactam antibiotics, which are often considered as the antibiotics of last resort. A naturally occurring carbapenem, thienamycin, was first discovered in Streptomyces cattleya. This diagram shows how a simple carbapenem, carbapenem-3-carboxylate, is synthesized from malonyl-CoA and pyrroline-5-carboxylate. For structurally complex carbapenems, such as thienamycin, olivanic acid, epi-thienamycin and carbapenems of the OA-6129 group, uncertainty remains about the mechanism and timing for the inversion of the C-5 carbapenam bridgehead, the desaturation of the C-2/C-3 bond and the attachment of the C-2 and C-6 side chains.

Reactions:
* L-Glutamate => L-Glutamyl 5-phosphate. ATP + L-Glutamate <=> ADP + L-Glutamyl 5-phosphate (R00239, EC 2.7.2.11). Catalysed by glutamate 5-kinase: MIZ01_0938.
* L-Glutamyl 5-phosphate => L-Glutamate 5-semialdehyde. L-Glutamate 5-semialdehyde + Orthophosphate + NADP+ <=> L-Glutamyl 5-phosphate + NADPH + H+ (R03313, EC 1.2.1.41). Catalysed by glutamate-5-semialdehyde dehydrogenase: MIZ01_2233.

Compounds on the reference map, across all species:
CoA; L-Glutamate; Malonyl-CoA; L-Cysteine; L-Proline; Pantetheine; Pantetheine 4'-phosphate; L-Glutamate 5-semialdehyde; L-Glutamyl 5-phosphate; (S)-1-Pyrroline-5-carboxylate; Thienamycin; (5R)-Carbapen-2-em-3-carboxylate; Epithienamycin E; (2S,5S)-trans-Carboxymethylproline; (3S,5S)-Carbapenam-3-carboxylic acid; 8-Dehydroxythienamycin; Northienamycin; OA-6129 B1; OA-6129 B2; N-Acetylthienamycin; Epithienamycin F; OA-6129 A; OA-6129 C; MM 4550; Deacetylepithienamycin F; C20817; C20818; C20819; 2,3-Dihydrothienamycin; C20821; C20822; C20823

Related pathways:
* Arginine and proline metabolism
